Acyl-CoA synthetase pathway

Organism: Citrus clementina
Source: Plant Reactome R-CCL-1119623

Inferred computationally, by protein orthology, from the curated rice pathway; names of forms and residue numbers follow that pathway's proteins.

Parent pathway: Fatty acid and lipid metabolism

Steps:

Reaction 1: a fatty acid+coenzyme A+ATP->a fatty acyl CoA+diphosphate+AMP
Inputs: a fatty acid + CoA-SH + ATP
Outputs: FACoA + PPi + AMP
Compartment: cytosol
Catalysed by: Long-chain-fatty-acid--CoA ligase., long-chain fatty acid-CoA ligase activity (EC 6.2.1.3)
Where:
  a fatty acid = fatty acid
  CoA-SH = coenzyme A(4-)
  FACoA = fatty acyl-CoA(4-)
  Long-chain-fatty-acid--CoA ligase. = any of LOC18041239, LOC18052231

Genes (2): LOC18041239, LOC18052231